Organism: Davidia involucrata
Source: MapMan bin assignment (PLAZA 5.0)

Genes assigned to this bin (2):
- Dinv36252
- Dinv22171

MapMan bin: Nutrient uptake > sulfur assimilation > sulfate assimilation > Fd-dependent sulfite reductase (SIR)
Identifier: 25.2.1.4
Parent bin: Nutrient uptake > sulfur assimilation > sulfate assimilation
